Glutathione metabolism in Diaphorobacter aerolatus

Class: Sulfur metabolism. Proteins placed by automatic annotation (unreviewed entries).

Member: gamma-glutamyltransferase (EC 2.3.2.2); glutathione gamma-glutamate hydrolase (EC 3.4.19.13). Genes: ggt (H9K75_17510, A0A7H0GHY6)
  an N-terminal (5-L-glutamyl)-[peptide] + an alpha-amino acid = 5-L-glutamyl amino acid + an N-terminal L-alpha-aminoacyl-[peptide] [RHEA:23904]
  glutathione + H2O = L-cysteinylglycine + L-glutamate [RHEA:28807]
  an S-substituted glutathione + H2O = an S-substituted L-cysteinylglycine + L-glutamate [RHEA:59468]
Member: gamma-glutamyltransferase (EC 2.3.2.2); glutathione gamma-glutamate hydrolase (EC 3.4.19.13). Genes: ggt (H9K75_03870, A0A7H0GLS7)
  an N-terminal (5-L-glutamyl)-[peptide] + an alpha-amino acid = 5-L-glutamyl amino acid + an N-terminal L-alpha-aminoacyl-[peptide] [RHEA:23904]
  an S-substituted glutathione + H2O = an S-substituted L-cysteinylglycine + L-glutamate [RHEA:59468]
  glutathione + H2O = L-cysteinylglycine + L-glutamate [RHEA:28807]
Member: glutathione gamma-glutamate hydrolase (EC 3.4.19.13); gamma-glutamyltransferase (EC 2.3.2.2). Genes: ggt (H9K75_05575, A0A7H0GMG4)
  glutathione + H2O = L-cysteinylglycine + L-glutamate [RHEA:28807]
  an S-substituted glutathione + H2O = an S-substituted L-cysteinylglycine + L-glutamate [RHEA:59468]
  an N-terminal (5-L-glutamyl)-[peptide] + an alpha-amino acid = 5-L-glutamyl amino acid + an N-terminal L-alpha-aminoacyl-[peptide] [RHEA:23904]
